Clusters of the STRING functional association network
Organism: Clostridium baratii

Ascorbate and aldarate metabolism, and Cellulase (glycosyl hydrolase family 5): AQM61198.1, celB, AQM59169.1, AQM58798.1, araD, AQM61265.1, AQM60392.1, AQM61472.1, AQM60814.1, AQM59331.1, AQM60912.1, AQM61151.1, AQM59328.1
Ascorbate and aldarate metabolism: AQM60392.1, AQM61472.1, AQM60814.1, AQM59331.1, AQM60912.1, AQM61151.1, AQM59328.1
Mixed, incl. IMP salvage, and Peptidase M41: lysS, greA, AQM59296.1, hflB, hpt, tilS
Import into cell, and Sigma-54 interaction domain, ATP-binding site 2: AQM58916.1, AQM58920.1, AQM60624.1, AQM60404.1, AQM59773.1, AQM59657.1, AQM60748.1, AQM60408.1, AQM60058.1, AQM60296.1, manX, AQM58774.1, AQM60741.1, AQM61212.1, AQM61326.1, AQM58763.1, AQM59237.1, AQM59932.1, rpoN, AQM58859.1, NPD11_RS08675, NPD11_RS07405, NPD11_RS07400, NPD11_RS07395, NPD11_RS07390, NPD11_RS07380, manA
Fructose and mannose metabolism, and PTS system sorbose subfamily IIB component: AQM58916.1, AQM58920.1, AQM60624.1, AQM60404.1, AQM59773.1, AQM59657.1, AQM60748.1, AQM60296.1, manX, AQM58774.1, AQM60741.1, AQM61212.1, AQM61326.1, AQM58763.1, AQM59237.1, NPD11_RS07405, NPD11_RS07400, NPD11_RS07395, NPD11_RS07390, manA
Fructose and mannose metabolism: AQM58916.1, AQM58920.1, AQM60624.1, AQM59773.1, AQM59657.1, AQM60748.1, NPD11_RS07405, NPD11_RS07400, NPD11_RS07395, NPD11_RS07390, manA
Phosphotransferase system, mannose/fructose/sorbose family, IIC subunit, and Phosphotransferase system, mannose/fructose/sorbose family IID component: AQM58916.1, AQM58920.1, AQM60624.1, NPD11_RS07405, NPD11_RS07400, NPD11_RS07395
Mixed, incl. L-ribulose-phosphate 4-epimerase activity, and D-glucosamine PTS permease activity: AQM60741.1, AQM61212.1, AQM61326.1, AQM58763.1, AQM59237.1
RNA polymerase sigma factor 54 interaction domain: AQM59932.1, rpoN, AQM58859.1, NPD11_RS08675, NPD11_RS07380
Mixed, incl. N-acetylmuramic acid metabolic process, and Choice-of-anchor A domain: AQM59519.1, AQM60284.1, AQM61284.1, AQM59301.1, AQM61370.1, murQ, AQM59808.1, AQM59661.1
Mixed, incl. Galactosidase activity, and Intramolecular oxidoreductase activity, interconverting aldoses and ketoses: AQM60957.1, AQM59594.1, AQM60799.1, AQM59534.1, AQM58801.1, AQM61365.1, AQM60478.1, AQM58820.1, lacA, lacB, AQM60602.1, AQM59560.1, AQM60758.1, AQM59848.1, fucI, AQM60028.1, c10, eda, NPD11_RS07430, kduD, kduI1, NPD11_RS07415, NPD11_RS07410, NPD11_RS07385, gph, uxaC, uxuA, eda-2, NPD11_RS07350, NPD11_RS07345, uidA, NPD11_RS07335, NPD11_RS07330, NPD11_RS07325, NPD11_RS07320, NPD11_RS06195, NPD11_RS06190
Mixed, incl. Galactosidase activity, and Intramolecular oxidoreductase activity, interconverting aldoses and ketoses: AQM60957.1, AQM59594.1, AQM60799.1, AQM59534.1, AQM60478.1, AQM58820.1, lacA, lacB, AQM60602.1, AQM59560.1, AQM60758.1, eda, NPD11_RS07430, kduD, kduI1, NPD11_RS07415, NPD11_RS07410, NPD11_RS07385, gph, uxaC, uxuA, eda-2, NPD11_RS07350, NPD11_RS07345, uidA, NPD11_RS07335, NPD11_RS07330, NPD11_RS07325, NPD11_RS07320, NPD11_RS06195, NPD11_RS06190
Mixed, incl. Glycosyl hydrolase family 3 N terminal domain, and KDPG and KHG aldolase: AQM59594.1, AQM60799.1, eda, NPD11_RS07430, kduD, kduI1, NPD11_RS07415, NPD11_RS07410, gph, uxaC, uxuA, eda-2, NPD11_RS07350, NPD11_RS07345, uidA, NPD11_RS07335, NPD11_RS07330, NPD11_RS07325, NPD11_RS07320
Mixed, incl. Uronic acid metabolic process, and Glycosyl hydrolase family 3 N terminal domain: gph, uxaC, uxuA, eda-2, NPD11_RS07350, NPD11_RS07345, uidA, NPD11_RS07335, NPD11_RS07330, NPD11_RS07325, NPD11_RS07320
Uronic acid metabolic process, and KDPG and KHG aldolase: gph, uxaC, uxuA, eda-2, NPD11_RS07350
Glycosyl hydrolase family 3 N terminal domain, and Beta-galactosidase complex: uidA, NPD11_RS07335, NPD11_RS07330, NPD11_RS07325, NPD11_RS07320
Mixed, incl. Pentose and glucuronate interconversions, and KDPG and KHG aldolase: eda, NPD11_RS07430, kduD, kduI1, NPD11_RS07415, NPD11_RS07410
Mixed, incl. Galactosidase activity, and galactose-6-phosphate isomerase activity: AQM60957.1, AQM59534.1, AQM60478.1, AQM58820.1, lacA, lacB, AQM60602.1, AQM59560.1, AQM60758.1, NPD11_RS07385, NPD11_RS06195, NPD11_RS06190
Beta-galactosidase activity, and Aldose 1-epimerase: AQM60957.1, AQM59534.1, AQM60478.1, AQM59560.1, AQM60758.1, NPD11_RS07385
Mixed, incl. Fucose metabolic process, and Carbohydrate kinase, FGGY: AQM58801.1, AQM61365.1, AQM59848.1, fucI, AQM60028.1, c10
Mixed, incl. ABC transporters, and Periplasmic binding protein-like I: AQM61123.1, AQM59383.1, AQM60329.1, AQM60230.1, AQM61393.1, AQM58829.1, AQM58922.1, AQM61321.1, AQM59792.1, AQM59791.1, AQM60876.1, AQM60737.1, AQM59501.1, AQM61047.1, AQM60431.1, AQM59563.1, AQM59396.1, AQM61206.1, AQM60075.1, AQM60712.1, AQM58701.1, AQM61450.1, AQM61053.1, AQM59313.1, NPD11_RS09815, NPD11_RS06755, NPD11_RS06735, NPD11_RS06720, NPD11_RS06715, rbsB, NPD11_RS06705, rbsA, rbsD, rbsK, NPD11_RS06340, NPD11_RS06330, rnz, NPD11_RS06320, NPD11_RS06315, NPD11_RS06310, axe1, NPD11_RS06300, NPD11_RS06295, NPD11_RS06290, nanA, nanE, NPD11_RS06275, NPD11_RS06270, NPD11_RS06265, NPD11_RS06260, NPD11_RS06255, NPD11_RS06250
Mixed, incl. ABC-type transporter activity, and Bacterial extracellular solute-binding protein: AQM61123.1, AQM59383.1, AQM60329.1, AQM60230.1, AQM61393.1, AQM58829.1, AQM58922.1, AQM61321.1, AQM59792.1, AQM59791.1, AQM60876.1, AQM60737.1, AQM59501.1, AQM61047.1, AQM60431.1, AQM59563.1, NPD11_RS09815, NPD11_RS06340, NPD11_RS06330, rnz, NPD11_RS06320, NPD11_RS06315, NPD11_RS06310, axe1, NPD11_RS06300, NPD11_RS06295, NPD11_RS06290, nanA, nanE, NPD11_RS06275, NPD11_RS06270, NPD11_RS06265, NPD11_RS06260, NPD11_RS06255, NPD11_RS06250
Mixed, incl. Bacterial extracellular solute-binding protein, and ABC transporter type 1, transmembrane domain MetI-like: AQM61123.1, AQM59383.1, AQM60329.1, AQM60230.1, AQM61393.1, AQM58829.1, AQM58922.1, AQM61321.1, AQM59792.1, AQM59791.1, AQM60876.1, AQM60737.1, AQM59501.1, AQM61047.1, AQM60431.1, AQM59563.1, NPD11_RS06340, NPD11_RS06330, rnz, NPD11_RS06310, axe1, NPD11_RS06300, NPD11_RS06295, NPD11_RS06290
Mixed, incl. Bacterial extracellular solute-binding protein, and MalK, OB fold domain: AQM61123.1, AQM60230.1, AQM61393.1, AQM58829.1, AQM58922.1, AQM61321.1, AQM59792.1, AQM59791.1, AQM60737.1, AQM61047.1, NPD11_RS06340, NPD11_RS06310, axe1, NPD11_RS06300, NPD11_RS06295, NPD11_RS06290
Mixed, incl. Mannosidase activity, and Histidine kinase: AQM61393.1, AQM58829.1, AQM58922.1, AQM61321.1, AQM59792.1, AQM59791.1, AQM60737.1
MalK, OB fold domain, and Disaccharide transmembrane transporter activity: AQM61047.1, NPD11_RS06310, NPD11_RS06300, NPD11_RS06295, NPD11_RS06290
Mixed, incl. Dolichyl-phosphate-mannose-protein mannosyltransferase, and tRNA 3-end processing: AQM59383.1, AQM60329.1, AQM60876.1, AQM60431.1, AQM59563.1, NPD11_RS06330, rnz
Mixed, incl. N-acetylneuraminate catabolic process, and RpiR-like, SIS domain: NPD11_RS09815, NPD11_RS06320, NPD11_RS06315, nanA, nanE, NPD11_RS06275, NPD11_RS06270, NPD11_RS06265, NPD11_RS06260, NPD11_RS06255, NPD11_RS06250
Mixed, incl. Transglycosylase SLT domain, and Type 1 protein exporter: NPD11_RS06275, NPD11_RS06270, NPD11_RS06265, NPD11_RS06260, NPD11_RS06255, NPD11_RS06250
N-acetylneuraminate catabolic process, and RpiR-like, SIS domain: NPD11_RS09815, NPD11_RS06320, NPD11_RS06315, nanA, nanE
Mixed, incl. Periplasmic binding protein, and ABC transporter, permease: AQM59396.1, AQM61206.1, AQM60075.1, AQM60712.1, AQM58701.1, AQM61450.1, AQM61053.1, AQM59313.1, NPD11_RS06720, NPD11_RS06715, rbsB, NPD11_RS06705, rbsA, rbsD, rbsK
Mixed, incl. Periplasmic binding protein, and ABC transporter, permease: AQM59396.1, AQM61206.1, AQM60075.1, AQM60712.1, AQM58701.1, AQM61450.1, AQM61053.1, AQM59313.1
D-ribose metabolic process, and ABC transporter, permease: rbsB, NPD11_RS06705, rbsA, rbsD, rbsK
Mixed, incl. Chaperone, and Oxidoreductase activity, acting on a sulfur group of donors: lon, clpX, clpP, clpB, sodA, guaB, groL, groS, disA, radA, AQM58725.1, AQM59582.1, trxB, AQM60385.1, AQM61179.1, AQM58669.1, AQM60526.1, AQM60054.1, AQM59951.1, msrA, AQM60257.1, htpG, katA, katA-2, NPD11_RS08620, tpx, hrcA, grpE, dnaK, dnaJ, NPD11_RS08000, NPD11_RS09700, msrB, NPD11_RS05500, NPD11_RS05495, NPD11_RS05490, NPD11_RS05330, trxA
Mixed, incl. ABC transporters, and Transcription regulator HTH, GntR: NPD11_RS09450, NPD11_RS09445, NPD11_RS09440, NPD11_RS09435, NPD11_RS09430, AQM59174.1, AQM61500.1, AQM59928.1, AQM58726.1, AQM59885.1, AQM59642.1, AQM60410.1, AQM61300.1, AQM58766.1, AQM60638.1, AQM61367.1, rbr1, AQM61026.1, AQM59662.1, AQM59899.1, AQM59748.1, AQM59251.1, AQM61279.1, AQM59497.1, AQM59760.1, AQM58947.1, AQM61141.1, AQM59012.1, AQM59244.1, AQM60411.1, phnX, phnW, AQM61346.1, AQM61374.1, AQM59327.1, AQM60205.1, AQM59013.1, gmuR, AQM58732.1, AQM58671.1, AQM61189.1, potA, AQM60197.1, NPD11_RS06360, NPD11_RS05875
Mixed, incl. Transcription regulator HTH, GntR, and Polyamine transport: AQM59174.1, AQM61500.1, AQM59928.1, AQM58726.1, AQM59885.1, AQM59642.1, AQM58766.1, AQM60638.1, AQM61026.1, AQM59662.1, AQM59899.1, AQM59748.1, AQM59251.1, AQM61279.1, AQM59497.1, AQM59760.1, AQM58947.1, AQM61141.1, AQM59012.1, AQM59244.1, AQM60411.1, phnX, phnW, AQM61346.1, AQM61374.1, AQM59327.1, AQM60205.1, AQM59013.1, gmuR, AQM58732.1, AQM58671.1, AQM61189.1, potA, AQM60197.1, NPD11_RS06360, NPD11_RS05875
Mixed, incl. Polyamine transport, and Ferric binding protein: AQM59662.1, AQM59899.1, AQM59748.1, AQM59251.1, AQM61279.1, AQM59497.1, AQM59760.1, AQM58947.1, AQM61141.1, AQM59012.1, AQM59244.1, AQM60411.1, phnX, phnW, AQM58732.1, AQM58671.1, AQM61189.1, potA, AQM60197.1, NPD11_RS05875
Mixed, incl. Chaperone, and Response to superoxide: lon, clpX, clpP, clpB, sodA, guaB, groL, groS, disA, radA, trxB, AQM60385.1, AQM61179.1, AQM58669.1, AQM60526.1, AQM60054.1, AQM59951.1, htpG, NPD11_RS08620, tpx, hrcA, grpE, dnaK, dnaJ, NPD11_RS09700, NPD11_RS05500, NPD11_RS05495, NPD11_RS05490, NPD11_RS05330, trxA
Mixed, incl. Polyamine transport, and Ferric binding protein: AQM59899.1, AQM59760.1, AQM58947.1, AQM61141.1, AQM59012.1, AQM59244.1, AQM60411.1, phnX, phnW, AQM58732.1, AQM58671.1, AQM61189.1, potA, AQM60197.1, NPD11_RS05875
Ferric binding protein, and Organic phosphonate metabolic process: AQM59899.1, AQM59012.1, AQM59244.1, AQM60411.1, phnX, phnW
